Solute transport > carrier-mediated transport > plastidial nitrite transporter (NITR2)
Chenopodium quinoa, MapMan bin assignment (MapMan store resource 546)

Identifier: 24.2.23
Parent bin: Solute transport > carrier-mediated transport

Genes assigned to this bin (2):
- aur62021745-ra
- aur62008352-ra
